Organism: Salinarchaeum Harcht-Bsk1, genome GCF_000403645.1 (Euryarchaeota); 1 of 5 orthologous groups of one pathway present.

- Apt, Adenine/guanine phosphoribosyltransferases (COG0503; EC 2.4.2.7): L593_RS12865 (WP_020447405.1, 188 aa)
  AMP + diphosphate = 5-phospho-alpha-D-ribose 1-diphosphate + adenine
Not found in this genome: DeoD (COG0813), XapA (COG0005), HptA (COG0634), Hpt1 (COG2236)

Pathway or system: Purine salvage.
